# Hippo signaling pathway - fly - Takifugu flavidus (sansaifugu)
KEGG pathway tfs04391
Organism: Takifugu flavidus (sansaifugu) (Eukaryotes > Animals > Fishes > other Teleostei)
Genes are placed on KEGG's reference pathway by orthology. The organism may not use every step.
Class: Environmental Information Processing > Signal transduction

Hippo signaling is an evolutionarily conserved signaling pathway that controls organ size during development from flies to humans. The core of the drosophila pathway is a kinase cascade consisting of four proteins including Hippo, Salvador, Warts and Mats. Upon activation by stimuli such as high cell density in cell culture, the Hippo pathway kinase cascade phosphorylates and inhibits the transcriptional co-activator Yorkie, thereby promoting cell apoptosis and restricting organ size overgrowth. When the Hippo pathway is inactivated, Yorkie translocates into the nucleus to bind to transcriptional factors to promote cell growth and proliferation.

[Interactions and regulation (reference wiring, genes placed by orthology)]
fjx1 inhibits dchs2/130537378 [DCHS1_2].
dchs2/130537378 [DCHS1_2] binds fat4.
csnk1e/130514707 [CSNK1E] activates fat4 by phosphorylation.
lix1l activates fat4.
llgl1/llgl2 inhibits prkci.
prkci indirectly activates rassf2a/rassf4a.
rassf2a/rassf4a inhibits stk3.
stk3 activates lats1/lats2 and mob1a/130517373 [MOB1] by phosphorylation.
lats1/lats2 inhibits yap1/130537183 [YAP1] by phosphorylation.
actb2/actb1/130525969 [ACTB_G1] indirectly inhibits lats1/lats2.
rereb/rerea binds fat4.
fjx1 activates fat4.
tp63 activates stk3.
mapk10 group (mapk10, mapk8b, mapk9, mapk8a) indirectly inhibits lats1/lats2.
nf2a/nf2b binds wwc1.
nf2a/nf2b activates sav1.
wwc1 activates sav1.
The complex of yap1/130537183 [YAP1] + tead1b group (tead1b, tead3a, 130524217 [TEAD], 130536574 [TEAD], 130536938 [TEAD]) induces expression of ccne1/ccne2, myca, wwc1, fjx1 and wnt1.
wtip/ajuba/limd1a inhibits sav1 and lats1/lats2.
llgl1/llgl2 indirectly inhibits yap1/130537183 [YAP1].
The complex of tshz1 group (tshz1, tshz3b, tshz3a, 130529869 [TSHZ], 130532229 [TSHZ]) + yap1/130537183 [YAP1] induces expression of myca.

[Genes]
wnt1 (130530498): wingless-type MMTV integration site family, member 1 [K03209]
ppp2r1bb (130535582): serine/threonine-protein phosphatase 2A 65 kDa regulatory subunit A beta isoform [K03456]
130513723: partitioning defective protein 3 [K04237]
130538624: partitioning defective protein 3 [K04237]
ppp2r2ab (130517759): serine/threonine-protein phosphatase 2A 55 kDa regulatory subunit B alpha isoform [K04354]
130525362: serine/threonine-protein phosphatase 2A 55 kDa regulatory subunit B alpha isoform-like [K04354]
ppp2r2ca (130527640): protein phosphatase 2, regulatory subunit B, gamma a [K04354]
ppp2r2ba (130530943): serine/threonine-protein phosphatase 2A 55 kDa regulatory subunit B beta isoform isoform X1 [K04354]
130531201: serine/threonine-protein phosphatase 2A 55 kDa regulatory subunit B beta isoform isoform X1 [K04354]
ppp2r2d (130533300): serine/threonine-protein phosphatase 2A 55 kDa regulatory subunit B delta isoform [K04354]
myca (130513619): transcriptional regulator Myc-A [K04377]
130526000: serine/threonine-protein phosphatase 2A catalytic subunit beta isoform [K04382; EC 3.1.3.16]
ppp2cab (130537246): serine/threonine-protein phosphatase 2A catalytic subunit alpha isoform [K04382; EC 3.1.3.16]
stk3 (130518685): serine/threonine kinase 3 [K04412]
mapk10 (130516989): mitogen-activated protein kinase 10 isoform X1 [K04440; EC 2.7.11.24]
mapk8b (130524200): mitogen-activated protein kinase 8 isoform X1 [K04440; EC 2.7.11.24]
mapk9 (130530888): mitogen-activated protein kinase 9 [K04440; EC 2.7.11.24]
mapk8a (130533690): mitogen-activated protein kinase 8 isoform X1 [K04440; EC 2.7.11.24]
smad1 (130526707): mothers against decapentaplegic homolog 1 [K04676]
rereb (130524127): arginine-glutamic acid dipeptide repeats protein isoform X1 [K05628]
rerea (130529525): arginine-glutamic acid dipeptide repeats protein isoform X1 [K05628]
actb2 (130514712): actin, cytoplasmic 2 [K05692]
130525969: actin, cytoplasmic 3 [K05692]
actb1 (130526869): actin, cytoplasmic 1 [K05692]
prkci (130538517): protein kinase C iota type [K06069; EC 2.7.11.13]
pals1b (130516655): MAGUK p55 subfamily member 5b isoform X1 [K06091]
pals1a (130539651): protein PALS1 [K06091]
pard6gb (130518686): par-6 family cell polarity regulator gamma b [K06093]
pard6b (130530702): partitioning defective 6 homolog beta [K06093]
pard6a (130536537): partitioning defective 6 homolog alpha isoform X1 [K06093]
llgl1 (130514439): lethal(2) giant larvae protein homolog 1 [K06094]
llgl2 (130516436): LLGL scribble cell polarity complex component 2 isoform X1 [K06094]
130522890: multiple PDZ domain protein [K06095]
si:dkey-92j12.5 (130527346): LOW QUALITY PROTEIN: multiple PDZ domain protein [K06095]
ccne1 (130513898): G1/S-specific cyclin-E1 [K06626]
ccne2 (130532334): G1/S-specific cyclin-E2 [K06626]
ywhae1 (130534645): tyrosine 3-monooxygenase/tryptophan 5-monooxygenase activation protein, epsilon polypeptide 1 [K06630]
130537801: 14-3-3 protein epsilon isoform X1 [K06630]
130517373: MOB kinase activator 1 [K06685]
mob1a (130525640): MOB kinase activator 1 [K06685]
lats1 (130516280): serine/threonine-protein kinase LATS1 [K08791; EC 2.7.11.1]
lats2 (130537787): serine/threonine-protein kinase LATS2 [K08791; EC 2.7.11.1]
130514707: casein kinase I isoform X1 [K08960; EC 2.7.11.1]
csnk1e (130515231): casein kinase I isoform X1 [K08960; EC 2.7.11.1]
tshz1 (130518202): teashirt homolog 1 [K09236]
tshz3b (130521772): teashirt homolog 3b [K09236]
130529869: teashirt homolog 2 isoform X1 [K09236]
130532229: teashirt homolog 1-like [K09236]
tshz3a (130536492): teashirt homolog 3 isoform X1 [K09236]
tead1b (130521441): transcriptional enhancer factor TEF-1 isoform X1 [K09448]
130524217: transcriptional enhancer factor TEF-5-like isoform X1 [K09448]
tead3a (130529661): transcriptional enhancer factor TEF-5 [K09448]
130536574: transcriptional enhancer factor TEF-3-like [K09448]
130536938: transcriptional enhancer factor TEF-1-like [K09448]
rassf2a (130525312): Ras association domain-containing protein 2/4 [K09851]
rassf4a (130533717): Ras association domain-containing protein 2/4 [K09851]
tp63 (130528526): tumor protein 63 isoform X1 [K10149]
130529306: disks large homolog 1-like isoform X1 [K12076]
130538339: LOW QUALITY PROTEIN: disks large homolog 1-like [K12076]
scrib (130513702): protein scribble homolog isoform X1 [K16175]
130518773: 14-3-3 protein beta/alpha-A-like [K16197]
130524865: LOW QUALITY PROTEIN: 14-3-3 protein beta/alpha-1-like [K16197]
130530072: 14-3-3 protein beta/alpha-1-like [K16197]
130532363: 14-3-3 protein beta/alpha-1-like [K16197]
130540202: 14-3-3 protein beta/alpha-A-like [K16197]
dchs2 (130527087): LOW QUALITY PROTEIN: protocadherin-23 [K16507]
130537378: protocadherin-16-like [K16507]
fat4 (130531432): protocadherin Fat 4 [K16669]
lix1l (130518777): LIX1-like protein [K16673]
fjx1 (130536616): four-jointed box protein 1 [K16674]
130518065: palmitoyltransferase ZDHHC18-B-like isoform X1 [K16675; EC 2.3.1.225]
zdhhc18a (130532352): palmitoyltransferase ZDHHC18a isoform X1 [K16675; EC 2.3.1.225]
zdhhc14 (130539737): palmitoyltransferase ZDHHC14 isoform X1 [K16675; EC 2.3.1.225]
lpp (130528482): lipoma-prefererred partner [K16676]
wtip (130514971): Wilms tumor protein 1-interacting protein homolog [K16682]
ajuba (130523337): LOW QUALITY PROTEIN: LIM domain-containing protein ajuba [K16682]
limd1a (130533137): LIM domain-containing protein 1 [K16682]
nf2a (130525934): NF2, moesin-ezrin-radixin like (MERLIN) tumor suppressor a isoform X1 [K16684]
nf2b (130537551): NF2, moesin-ezrin-radixin like (MERLIN) tumor suppressor b [K16684]
wwc1 (130537519): protein KIBRA [K16685]
sav1 (130539902): scaffold protein salvador [K16686]
yap1 (130535095): transcriptional coactivator YAP1 [K16687]
130537183: transcriptional coactivator YAP1 [K16687]
dlg5a (130534142): discs large protein 5 [K24050]
130535753: discs large protein 5 [K24050]
